Polypeptide chain elongation in Cytobacillus oceanisediminis

Class: Protein biosynthesis. Proteins placed by automatic annotation (unreviewed entries).

Other members. Genes: efp (IQ19_01356, A0A2V3A1C2)
